A KEGG organism pathway
Organism: Pantherophis guttatus (corn snake) (Eukaryotes > Animals > Reptiles > Squamata)
Derived from the reference map by orthology, which does not show that the pathway is active here.

## Genes
- POLR1A (117664810): DNA-directed RNA polymerase I subunit RPA1 [K02999; EC 2.7.7.6]
- POLR1H (117668019): DNA-directed RNA polymerase I subunit RPA12 isoform X1 [K03000]
- POLR1B (117671585): DNA-directed RNA polymerase I subunit RPA2 [K03002; EC 2.7.7.6]
- POLR1F (117655233): DNA-directed RNA polymerase I subunit RPA43 [K03004]
- POLR1E (117661687): DNA-directed RNA polymerase I subunit RPA49 [K03005]
- POLR2A (117660070): LOW QUALITY PROTEIN: DNA-directed RNA polymerase II subunit RPB1 [K03006; EC 2.7.7.6]
- POLR2L (117665204): DNA-directed RNA polymerases I, II, and III subunit RPABC5 [K03007]
- 117669129: DNA-directed RNA polymerases I, II, and III subunit RPABC5-like [K03007]
- POLR2J (117667778): DNA-directed RNA polymerase II subunit RPB11-a [K03008]
- POLR2K (117668548): DNA-directed RNA polymerases I, II, and III subunit RPABC4 isoform X1 [K03009]
- POLR2B (117661759): DNA-directed RNA polymerase II subunit RPB2 [K03010; EC 2.7.7.6]
- POLR2C (117670382): DNA-directed RNA polymerase II subunit RPB3 [K03011]
- POLR2D (117678548): DNA-directed RNA polymerase II subunit RPB4 [K03012]
- POLR2E (117677465): DNA-directed RNA polymerases I, II, and III subunit RPABC1 [K03013]
- POLR2F (117655562): DNA-directed RNA polymerases I, II, and III subunit RPABC2 [K03014]
- POLR2G (117659999): DNA-directed RNA polymerase II subunit RPB7 [K03015]
- POLR2H (117679780): DNA-directed RNA polymerases I, II, and III subunit RPABC3 isoform X1 [K03016]
- POLR2I (117677789): DNA-directed RNA polymerase II subunit RPB9 [K03017]
- POLR3A (117669493): DNA-directed RNA polymerase III subunit RPC1 [K03018; EC 2.7.7.6]
- POLR3K (117679452): DNA-directed RNA polymerase III subunit RPC10 [K03019]
- 117669524: DNA-directed RNA polymerases I and III subunit RPAC2-like [K03020]
- POLR3B (117655816): DNA-directed RNA polymerase III subunit RPC2 [K03021; EC 2.7.7.6]
- POLR3H (117655525): DNA-directed RNA polymerase III subunit RPC8 [K03022]
- POLR3C (117671350): DNA-directed RNA polymerase III subunit RPC3 isoform X1 [K03023]
- 117671189: DNA-directed RNA polymerase III subunit RPC7-like [K03024]
- POLR3GL (132709291): DNA-directed RNA polymerase III subunit RPC7-like [K03024]
- 117660683: DNA-directed RNA polymerase III subunit RPC6 isoform X1 [K03025]
- POLR3F (132710482): DNA-directed RNA polymerase III subunit RPC6 isoform X1 [K03025]
- POLR3D (117674747): DNA-directed RNA polymerase III subunit RPC4 [K03026]
- POLR1C (117671862): DNA-directed RNA polymerases I and III subunit RPAC1 [K03027]
- POLR3E (117678094): DNA-directed RNA polymerase III subunit RPC5 isoform X1 [K14721]
- POLR2M (117660963): protein GRINL1A [K21987]
- CRCP (117667532): DNA-directed RNA polymerase III subunit RPC9 [K25304]
- POLR1G (117677615): DNA-directed RNA polymerase I subunit RPA34 [K25436]

Name of this pathway: RNA polymerase - Pantherophis guttatus (corn snake)
KEGG pathway pgut03020
Class: Genetic Information Processing > Transcription
